EMBL GEMs Hydrogenimonas thermophila EP1 55 1: Pentose phosphate pathway
Organism: Hydrogenimonas thermophila EP1 55 1
7 reactions and 5 genes.
The model file names no subsystems; reactions are grouped by the subsystem or pathway that their identifiers have in BiGG, VMH, KEGG or MetaCyc, so a group may be only a fragment of its pathway.

- Sedoheptulose 1,7-bisphosphate ⇌ Dihydroxyacetone phosphate + D-Erythrose 4-phosphate in the cytosol. Sedoheptulose 1,7-bisphosphate D-glyceraldehyde-3-phosphate-lyase (EC 4.1.2.13), encoded by WP_092910934.1.
- Glyceraldehyde 3-phosphate + Sedoheptulose 7-phosphate ⇌ D-Erythrose 4-phosphate + D-Fructose 6-phosphate in the cytosol. Transaldolase (EC 2.2.1.2), encoded by WP_092912462.1.
- D-Erythrose 4-phosphate + D-Xylulose 5-phosphate ⇌ D-Fructose 6-phosphate + Glyceraldehyde 3-phosphate in the cytosol. Transketolase (EC 2.2.1.1), encoded by WP_092912889.1.
- Alpha-D-Ribose 5-phosphate + D-Xylulose 5-phosphate ⇌ Glyceraldehyde 3-phosphate + Sedoheptulose 7-phosphate in the cytosol. Transketolase (EC 2.2.1.1), encoded by WP_092912889.1.
- Alpha-D-Ribose 5-phosphate ⇌ D-Ribulose 5-phosphate in the cytosol. Ribose-5-phosphate isomerase (EC 5.3.1.6), encoded by WP_092913168.1.
- D-Ribulose 5-phosphate ⇌ D-Xylulose 5-phosphate in the cytosol. Ribulose 5-phosphate 3-epimerase (EC 5.1.3.1), encoded by WP_092911492.1.
- H2O + Sedoheptulose 1,7-bisphosphate → Phosphate + Sedoheptulose 7-phosphate in the cytosol. Sedoheptulose-bisphosphatase (EC 3.1.3.37), no gene assigned.

Genes: WP_092910934.1, WP_092911492.1, WP_092913168.1, WP_092912462.1, WP_092912889.1